EMBL GEMs Streptomyces oceani SCSIO 02100: Tyrosine, Tryptophan, and Phenylalanine Metabolism
Organism: Streptomyces oceani SCSIO 02100
17 reactions and 20 genes.
The model file names no subsystems; reactions are grouped by the subsystem or pathway that their identifiers have in BiGG, VMH, KEGG or MetaCyc, so a group may be only a fragment of its pathway.

reaction | equation | compartment | EC | gene rule | PMID
DDPA: 3-deoxy-D-arabino-heptulosonate 7-phosphate synthetase | D-Erythrose 4-phosphate + H2O + Phosphoenolpyruvate -> 2-Dehydro-3-deoxy-D-arabino-heptonate 7-phosphate + Phosphate | cytosol | 2.5.1.54 | WP_079166680.1 | -
DHQS: 3-dehydroquinate synthase | 2-Dehydro-3-deoxy-D-arabino-heptonate 7-phosphate -> 3-Dehydroquinate + Phosphate | cytosol | 4.2.3.4 | WP_070197852.1 | -
DHQTi: 3-dehydroquinate dehydratase, irreversible | 3-Dehydroquinate -> 3-Dehydroshikimate + H2O | cytosol | 4.2.1.10 | WP_070197851.1 | -
SHK3Dr: Shikimate dehydrogenase | 3-Dehydroshikimate + H+ + NADPH <-> NADP+ + Shikimate | cytosol | 1.1.1.282 | WP_070197855.1 | -
SHKK: Shikimate kinase | ATP + Shikimate -> ADP + H+ + Shikimate 5-phosphate | cytosol | 2.7.1.71 | WP_070197853.1 | -
PSCVT: 3-phosphoshikimate 1-carboxyvinyltransferase | Phosphoenolpyruvate + Shikimate 5-phosphate <-> 5-O-(1-Carboxyvinyl)-3-phosphoshikimate + Phosphate | cytosol | 2.5.1.19 | WP_070194663.1 or WP_070196812.1 | -
CHORS: Chorismate synthase | 5-O-(1-Carboxyvinyl)-3-phosphoshikimate -> Chorismate + Phosphate | cytosol | 4.2.3.5 | WP_070197854.1 | -
ANS: Anthranilate synthase | Chorismate + L-Glutamine -> Anthranilate + L-Glutamate + H+ + Pyruvate | cytosol | 4.1.3.27 | WP_070197576.1 or WP_079166668.1 | -
ANPRT: Anthranilate phosphoribosyltransferase | Anthranilate + 5-Phospho-alpha-D-ribose 1-diphosphate -> Diphosphate + N-(5-Phospho-D-ribosyl)anthranilate | cytosol | 2.4.2.18 | WP_070197480.1 or WP_079166668.1 | -
PRAIi: Phosphoribosylanthranilate isomerase (irreversible) | N-(5-Phospho-D-ribosyl)anthranilate -> 1-(2-Carboxyphenylamino)-1-deoxy-D-ribulose 5-phosphate | cytosol | 5.3.1.24 | WP_070197659.1 | -
IGPS: Indole-3-glycerol-phosphate synthase | 1-(2-Carboxyphenylamino)-1-deoxy-D-ribulose 5-phosphate + H+ -> C'-(3-Indolyl)-glycerol 3-phosphate + CO2 + H2O | cytosol | 4.1.1.48 | WP_070197572.1 | -
TRPS1: Tryptophan synthase (indoleglycerol phosphate) | C'-(3-Indolyl)-glycerol 3-phosphate + L-Serine -> Glyceraldehyde 3-phosphate + H2O + L-Tryptophan | cytosol | 4.2.1.20 | - | -
PHETA1: Phenylalanine transaminase | 2-Oxoglutarate + L-Phenylalanine <-> L-Glutamate + Phenylpyruvate | cytosol | 2.6.1.9 | WP_070196511.1 or WP_070198800.1 or WP_070199076.1 or WP_070199150.1 or WP_079166134.1 | -
TYRTA: Tyrosine transaminase | 2-Oxoglutarate + L-Tyrosine <-> 3-(4-Hydroxyphenyl)pyruvate + L-Glutamate | cytosol | 2.6.1.1, 2.6.1.5, 2.6.1.57 | WP_070196511.1 or WP_070198800.1 or WP_070199076.1 or WP_070199150.1 | -
CHORM: Chorismate mutase | Chorismate -> Prephenate | cytosol | 5.4.99.5 | WP_079166734.1 | -
PPND: Prephenate dehydrogenase | NAD+ + Prephenate -> 3-(4-Hydroxyphenyl)pyruvate + CO2 + NADH | cytosol | 1.3.1.12 | WP_070196812.1 or WP_079166734.1 | -
PPNDH: Prephenate dehydratase | H+ + Prephenate -> CO2 + H2O + Phenylpyruvate | cytosol | 4.2.1.91 | WP_070198436.1 | -

Genes: WP_070197480.1, WP_079166668.1, WP_070197576.1, WP_079166734.1, WP_070197854.1, WP_079166680.1, WP_070197852.1, WP_070197851.1, WP_070197572.1, WP_070196511.1, WP_070198800.1, WP_070199076.1, WP_070199150.1, WP_079166134.1, WP_070196812.1, WP_070198436.1, WP_070197659.1, WP_070194663.1, WP_070197855.1, WP_070197853.1